A KEGG organism pathway
Organism: Podospora bellae-mahoneyi (Eukaryotes > Fungi > Ascomycetes > Sordariomycetes)
Derived from the reference map by orthology, which does not show that the pathway is active here.
Only part of this genome's gene assignments is listed here.

Genes
  QC761_605980: hypothetical protein [K03237]
  SUI3 (QC761_200270): translation initiation factor eIF-2 beta subunit [K03238]
  GCN3 (QC761_303380): translation initiation factor eIF-2B subunit alpha [K03239]
  GCD6 (QC761_505900): translation initiation factor eIF-2B subunit epsilon [K03240]
  GCD1 (QC761_604610): translation initiation factor eIF-2B subunit gamma [K03241]
  GCD11 (QC761_107930): translation initiation factor 2 subunit 3 [K03242]
  QC761_205140: hypothetical protein [K03680]
  GCD7 (QC761_212710): translation initiation factor eIF-2B subunit beta [K03754]
  SSC1 (QC761_0092340): molecular chaperone DnaK [K04043]
  HSP60 (QC761_605750): chaperonin [K04077; EC 5.6.1.7]
  QC761_203760: HSP90-domain-containing protein [K04079]
  pzh1 (QC761_106920): serine/threonine protein phosphatase Pzh1 [K06269; EC 3.1.3.16]
  GLC7 (QC761_709720): type 1 serine/threonine-protein phosphatase catalytic subunit glc7 [K06269; EC 3.1.3.16]
  TOR1 (QC761_409630): phosphatidylinositol kinase-related protein kinase tor1 [K07203; EC 2.7.11.1]
  KOG1 (QC761_114810): regulatory associated protein of mTOR [K07204]
  QC761_113610: uncharacterized protein [K07232; EC 4.3.2.7]
  LST8 (QC761_212360): target of rapamycin complex subunit LST8 [K08266]
  ATG8 (QC761_305250): GABA(A) receptor-associated protein [K08341]
  PIM1 (QC761_304170): ATP-dependent Lon protease pim1 [K08675; EC 3.4.21.53]
  KAR2_1 (QC761_104560): ATPase with role in protein import into the ER [K09490; EC 5.6.1.10]
  KAR2_2 (QC761_406420): ATPase with role in protein import into the ER [K09490; EC 5.6.1.10]
  TEL2 (QC761_108590): telomere binding protein [K11137]
  GCN2 (QC761_210500): eukaryotic translation initiation factor 2-alpha kinase [K16196; EC 2.7.11.1]
  QC761_705120: hypothetical protein [K20403]
  QC761_119110: uncharacterized protein [K22758]
  QC761_201800: hypothetical protein [K23010; EC 3.4.24.-]

This pathway is Integrated stress response (ISR) signaling pathway - Podospora bellae-mahoneyi.
KEGG pathway pbel04156
Class: Cellular Processes > Cell growth and death
